Organism: Homo sapiens

Components:
PRCC (Proline-rich protein PRCC, UniProt Q92733)
CWC15 (Spliceosome-associated protein CWC15 homolog, UniProt Q9P013)
PRPF19 (Pre-mRNA-processing factor 19, UniProt Q9UMS4)

hu.MAP: huMAP3_05379.1
Evidence: machine learning method evidence used in automatic assertion (ECO:0008004)

Complex: Predicted complex CWC15-PRCC-PRPF19
Complex Portal accession: CPX-20295